Protein lipoylation via exogenous pathway in Aspergillus puulaauensis

Class: Protein modification. Proteins placed by automatic annotation (unreviewed entries).

Other members. Genes: AIM22 (APUU_41113S, A0A7R8AM69)
